Galactose metabolism in Lacimicrobium alkaliphilum YelD216
Subsystem of EMBL GEMs Lacimicrobium alkaliphilum YelD216, a genome-scale metabolic model of Lacimicrobium alkaliphilum YelD216. It holds 5 reactions and 1 gene.
The model file names no subsystems; reactions are grouped by the subsystem or pathway that their identifiers have in BiGG, VMH, KEGG or MetaCyc, so a group may be only a fragment of its pathway.

1. 6-phospho-beta-galactosidase (6PGALSZ)
   H2O + Lactose-6-phosphate -> D-Glucose + D-Galactose 6-phosphate  (cytosol)
   Genes: WP_062484359.1

2. Galactose-6-phosphate isomerase (GAL6PI)
   D-Galactose 6-phosphate <-> D-Tagatose 6-phosphate  (cytosol)

3. Galactose 1 phosphate uridylyltransferase (GALT), EC 2.7.7.64
   Alpha-D-Galactose 1-phosphate + H+ + UTP <-> Diphosphate + UDPgalactose  (cytosol)

4. Beta-glucuronidase (tryptophanyl) (GLCAASE3)
   H2O + Tryptophanyl-beta-D-glucuronide -> D-Glucuronate + H+ + L-Tryptophan  (cytosol)

5. Glucuronosyltransferase (tryptophanyl) (GLCURT)
   L-Tryptophan + UDP-D-glucuronate <-> UDP + Tryptophanyl-beta-D-glucuronide  (cytosol)